MapMan bin: Clade-specific metabolism > Brassicaceae > glucosinolate biosynthesis > benzenic and indolic core structure > glutathione S-transferase
Species: Trochodendron aralioides
Database: MapMan bin assignment (PLAZA 5.0)
Identifier: 30.1.1.6.4
Parent bin: Clade-specific metabolism > Brassicaceae > glucosinolate biosynthesis > benzenic and indolic core structure

Genes assigned to this bin (1):
- TAR626G0992
